Acetoin degradation in Paractinoplanes atraurantiacus

Class: Ketone degradation. Proteins placed by automatic annotation (unreviewed entries).

Other members. Genes: SAMN05421748_1011303 (A0A285FV92)
